A KEGG organism pathway
Organism: Lactobacillus iners (Prokaryotes > Bacteria > Bacilli > Lactobacillus)
Genes are placed on KEGG's reference pathway by orthology. The organism may not use every step.

## Reaction sequence 1 (genes listed for only part of it)
Step 1: D-Fructose 6-phosphate => D-Glucosamine 6-phosphate. Reaction R00768. No gene is listed for this step.
Step 2: D-Glucosamine 6-phosphate <=> alpha-D-Glucosamine 1-phosphate. alpha-D-Glucosamine 1-phosphate <=> D-Glucosamine 6-phosphate (R02060, EC 5.4.2.10). Catalysed by phosphoglucosamine mutase: GYK47_03525.
Step 3: alpha-D-Glucosamine 1-phosphate => N-Acetyl-alpha-D-glucosamine 1-phosphate. Acetyl-CoA + alpha-D-Glucosamine 1-phosphate <=> CoA + N-Acetyl-alpha-D-glucosamine 1-phosphate (R05332, EC 2.3.1.157). Catalysed by bifunctional UDP-N-acetylglucosamine pyrophosphorylase / glucosamine-1-phosphate N-acetyltransferase: glmU (GYK47_05985).
Step 4: N-Acetyl-alpha-D-glucosamine 1-phosphate => UDP-N-acetyl-alpha-D-glucosamine. UTP + N-Acetyl-alpha-D-glucosamine 1-phosphate <=> Diphosphate + UDP-N-acetyl-alpha-D-glucosamine (R00416, EC 2.7.7.23). Catalysed by bifunctional UDP-N-acetylglucosamine pyrophosphorylase / glucosamine-1-phosphate N-acetyltransferase: glmU.
Step 5: UDP-N-acetyl-alpha-D-glucosamine => UDP-N-acetyl-3-(1-carboxyvinyl)-D-glucosamine. Phosphoenolpyruvate + UDP-N-acetyl-alpha-D-glucosamine <=> UDP-N-acetyl-3-(1-carboxyvinyl)-D-glucosamine + Orthophosphate (R00660, EC 2.5.1.7). Catalysed by UDP-N-acetylglucosamine 1-carboxyvinyltransferase: GYK47_04890.
Step 6: UDP-N-acetyl-3-(1-carboxyvinyl)-D-glucosamine => UDP-N-acetylmuramate. UDP-N-acetylmuramate + NAD+ <=> UDP-N-acetyl-3-(1-carboxyvinyl)-D-glucosamine + NADH + H+ (R03191, EC 1.3.1.98). Catalysed by UDP-N-acetylmuramate dehydrogenase: murB (GYK47_03560). Alternatively: UDP-N-acetylmuramate + NADP+ <=> UDP-N-acetyl-3-(1-carboxyvinyl)-D-glucosamine + NADPH + H+ (R03192, EC 1.3.1.98). Catalysed by UDP-N-acetylmuramate dehydrogenase: murB.

## Reaction sequence 2 (genes listed for only part of it)
Step 1: alpha-D-Glucose => alpha-D-Glucose 6-phosphate. Reaction R01786 or R02189. No gene is listed for this step.
Step 2: alpha-D-Glucose 6-phosphate <=> D-Glucose 1-phosphate. D-Glucose 1-phosphate <=> alpha-D-Glucose 6-phosphate (R00959, EC 5.4.2.2). Catalysed by phosphoglucomutase: GYK47_00225.
Step 3: D-Glucose 1-phosphate <=> UDP-glucose. UTP + D-Glucose 1-phosphate <=> Diphosphate + UDP-glucose (R00289, EC 2.7.7.9). Catalysed by UTP--glucose-1-phosphate uridylyltransferase: galU (GYK47_01370).

## Further reactions
D-Fructose 6-phosphate <=> D-Mannose 6-phosphate. D-Mannose 6-phosphate <=> D-Fructose 6-phosphate (R00772, EC 5.3.1.8). Catalysed by mannose-6-phosphate isomerase: GYK47_00875.
UDP-glucose <=> UDP-alpha-D-galactose (R00291, EC 5.1.3.2). Catalysed by UDP-glucose 4-epimerase: galE (GYK47_03625).
D-Glucosamine 6-phosphate => D-Fructose 6-phosphate. D-Glucosamine 6-phosphate + H2O <=> D-Fructose 6-phosphate + Ammonia (R00765, EC 3.5.99.6). Catalysed by glucosamine-6-phosphate deaminase: nagB (GYK47_05310).
UDP-N-acetyl-alpha-D-glucosamine <=> UDP-N-acetyl-D-mannosamine (R00420, EC 5.1.3.14). Catalysed by UDP-N-acetylglucosamine 2-epimerase (non-hydrolysing): wecB (GYK47_01350).
N-Acetyl-D-glucosamine 6-phosphate => D-Glucosamine 6-phosphate. N-Acetyl-D-glucosamine 6-phosphate + H2O <=> D-Glucosamine 6-phosphate + Acetate (R02059, EC 3.5.1.25). Catalysed by N-acetylglucosamine-6-phosphate deacetylase: nagA (GYK47_05795).
N-Acetyl-D-glucosamine => N-Acetyl-D-glucosamine 6-phosphate. Protein N(pi)-phospho-L-histidine + N-Acetyl-D-glucosamine <=> Protein histidine + N-Acetyl-D-glucosamine 6-phosphate (R05199, EC 2.7.1.193). Catalysed by sugar PTS system EIIA component: GYK47_04735.
N-Acetylmuramate => N-Acetylmuramic acid 6-phosphate. N-Acetylmuramate + Protein N(pi)-phospho-L-histidine <=> N-Acetylmuramic acid 6-phosphate + Protein histidine (R08559, EC 2.7.1.192). Catalysed by sugar PTS system EIIA component: GYK47_04735.
alpha-D-Glucose 6-phosphate <=> beta-D-Fructose 6-phosphate (R02740, EC 5.3.1.9). Catalysed by glucose-6-phosphate isomerase: GYK47_00895.
alpha-D-Glucose 6-phosphate <=> D-Fructose 6-phosphate (R13199, EC 5.3.1.9). Catalysed by glucose-6-phosphate isomerase: GYK47_00895.
D-Mannose => D-Mannose 6-phosphate. Protein N(pi)-phospho-L-histidine + D-Mannose <=> Protein histidine + D-Mannose 6-phosphate (R02630, EC 2.7.1.191). Catalysed by mannose PTS system EIIA component: GYK47_05800, GYK47_01570; mannose PTS system EIIAB component: manX (GYK47_05140); mannose PTS system EIIC component: GYK47_05135, GYK47_01580; mannose PTS system EIID component: GYK47_05130, GYK47_01585.
D-Glucose => alpha-D-Glucose 6-phosphate. Protein N(pi)-phospho-L-histidine + D-Glucose <=> Protein histidine + alpha-D-Glucose 6-phosphate (R02738, EC 2.7.1.199). Catalysed by sugar PTS system EIIA component: GYK47_04735.

Name of this pathway: Amino sugar and nucleotide sugar metabolism - Lactobacillus iners
KEGG pathway lid00520
Class: Metabolism > Glycan biosynthesis and metabolism
